# Biosynthesis of various plant secondary metabolites - Bradyrhizobium roseum
KEGG pathway bros00999
Organism: Bradyrhizobium roseum (Prokaryotes > Bacteria > Alphaproteobacteria > Bradyrhizobium)
Projected from a reference pathway through KEGG orthologs, so not all of it need apply to this organism.
Only part of this genome's gene assignments is listed here.
Class: Metabolism > Biosynthesis of other secondary metabolites

## Reactions
* L-Methionine => S-Adenosyl-L-methionine. Orthophosphate + Diphosphate + S-Adenosyl-L-methionine <=> ATP + L-Methionine + H2O (R00177, EC 2.5.1.6). Catalysed by S-adenosylmethionine synthetase: metK (QUH67_25665).
* cis-beta-D-Glucosyl-2-hydroxycinnamate => cis-2-Hydroxycinnamate. cis-beta-D-Glucosyl-2-hydroxycinnamate + H2O <=> cis-2-Hydroxycinnamate + D-Glucose (R04998, EC 3.2.1.21). Catalysed by beta-glucosidase: QUH67_03675, QUH67_24435.
